UDP-alpha-D-glucuronate biosynthesis in Brevundimonas mediterranea

Class: Nucleotide-sugar biosynthesis. Proteins placed by automatic annotation (unreviewed entries).

Sub-pathway: UDP-alpha-D-glucuronate from UDP-alpha-D-glucose
Step 1 of 1: UDP-glucose 6-dehydrogenase (EC 1.1.1.22). Genes: rkpK (BREV_BREV_00321, A0A7Z8Y4N6)
  UDP-alpha-D-glucose + 2 NAD(+) + H2O = UDP-alpha-D-glucuronate + 2 NADH + 3 H(+) [RHEA:23596]
